A KEGG organism pathway
Organism: Cupriavidus malaysiensis (Prokaryotes > Bacteria > Betaproteobacteria > Cupriavidus)
The steps and any description are KEGG's general ones. This genome's genes are matched to them by orthology.
Only part of this genome's gene assignments is listed here.

## Reaction sequence 1
Step 1: Phosphoenolpyruvate + CO2 => Oxaloacetate. Orthophosphate + Oxaloacetate <=> H2O + Phosphoenolpyruvate + CO2 (R00345, EC 4.1.1.31). Catalysed by phosphoenolpyruvate carboxylase: BKK80_17140.
Step 2: Oxaloacetate => (S)-Malate. (S)-Malate + NAD+ <=> Oxaloacetate + NADH + H+ (R00342, EC 1.1.1.37). Catalysed by malate dehydrogenase: BKK80_15905.

## Reaction sequence 2 (genes listed for only part of it)
Step 1: CO2 + D-Ribulose 1,5-bisphosphate => 3-Phospho-D-glycerate. Reaction R00024.
Step 2: 3-Phospho-D-glycerate => 3-Phospho-D-glyceroyl phosphate. ATP + 3-Phospho-D-glycerate <=> ADP + 3-Phospho-D-glyceroyl phosphate (R01512, EC 2.7.2.3). Catalysed by phosphoglycerate kinase: BKK80_04775.
Step 3: 3-Phospho-D-glyceroyl phosphate => D-Glyceraldehyde 3-phosphate. D-Glyceraldehyde 3-phosphate + Orthophosphate + NAD+ <=> 3-Phospho-D-glyceroyl phosphate + NADH + H+ (R01061, EC 1.2.1.12). Catalysed by glyceraldehyde 3-phosphate dehydrogenase (phosphorylating): BKK80_10695, BKK80_18135.
Step 4: D-Glyceraldehyde 3-phosphate <=> Glycerone phosphate (R01015, EC 5.3.1.1). Catalysed by triosephosphate isomerase (TIM): BKK80_07220.
Step 5: D-Glyceraldehyde 3-phosphate + Glycerone phosphate => D-Fructose 1,6-bisphosphate. D-Fructose 1,6-bisphosphate <=> Glycerone phosphate + D-Glyceraldehyde 3-phosphate (R01068, EC 4.1.2.13). Catalysed by fructose-bisphosphate aldolase, class I: BKK80_30420; fructose-bisphosphate aldolase, class II: BKK80_04785.
Step 6: D-Fructose 1,6-bisphosphate => D-Fructose 6-phosphate. D-Fructose 1,6-bisphosphate + H2O <=> D-Fructose 6-phosphate + Orthophosphate (R00762, EC 3.1.3.11). Catalysed by fructose-1,6-bisphosphatase I: BKK80_06970.
Step 7: D-Fructose 6-phosphate + D-Glyceraldehyde 3-phosphate <=> D-Erythrose 4-phosphate + D-Xylulose 5-phosphate (R01067, EC 2.2.1.1). Catalysed by transketolase: BKK80_16960, BKK80_16965, BKK80_18140.
Step 8: D-Erythrose 4-phosphate + Glycerone phosphate => Sedoheptulose 1,7-bisphosphate. Sedoheptulose 1,7-bisphosphate <=> Glycerone phosphate + D-Erythrose 4-phosphate (R01829, EC 4.1.2.13). Catalysed by fructose-bisphosphate aldolase, class I: BKK80_30420; fructose-bisphosphate aldolase, class II: BKK80_04785.
Step 9: From the product of step 7: D-Erythrose 4-phosphate + D-Fructose 6-phosphate => Sedoheptulose 7-phosphate + D-Glyceraldehyde 3-phosphate. Sedoheptulose 7-phosphate + D-Glyceraldehyde 3-phosphate <=> D-Erythrose 4-phosphate + D-Fructose 6-phosphate (R08575, EC 2.2.1.2). Catalysed by transaldolase: BKK80_14675.
Step 10: From the product of step 8: Sedoheptulose 1,7-bisphosphate => Sedoheptulose 7-phosphate. Reaction R01845.
Step 11: Sedoheptulose 7-phosphate + D-Glyceraldehyde 3-phosphate <=> D-Ribose 5-phosphate + D-Xylulose 5-phosphate (R01641, EC 2.2.1.1). Catalysed by transketolase: BKK80_16960, BKK80_16965, BKK80_18140.
Step 12: D-Ribose 5-phosphate <=> D-Ribulose 5-phosphate (R01056, EC 5.3.1.6). Catalysed by ribose 5-phosphate isomerase A: BKK80_14670.
Step 13: From the product of step 11: D-Xylulose 5-phosphate => D-Ribulose 5-phosphate. D-Ribulose 5-phosphate <=> D-Xylulose 5-phosphate (R01529, EC 5.1.3.1). Catalysed by ribulose-phosphate 3-epimerase: BKK80_18805.
Step 14: D-Ribulose 5-phosphate => D-Ribulose 1,5-bisphosphate. Reaction R01523.

## Further reactions
  (S)-Malate <=> Pyruvate + CO2. (S)-Malate + NADP+ <=> Pyruvate + CO2 + NADPH + H+ (R00216, EC 1.1.1.40). Catalysed by malate dehydrogenase (oxaloacetate-decarboxylating)(NADP+): BKK80_01225, BKK80_06985, BKK80_18170.

The pathway described above: Carbon fixation in photosynthetic organisms - Cupriavidus malaysiensis
KEGG pathway cup00710
Class: Metabolism > Energy metabolism

## Modules complete in this genome
  CAM (Crassulacean acid metabolism), dark (M00168)
